L-leucine biosynthesis in Pseudomonas viridiflava ICMP 13104

Class: Amino-acid biosynthesis. Proteins placed by automatic annotation (unreviewed entries).

Sub-pathway: L-leucine from 3-methyl-2-oxobutanoate
Step 2 of 4: 3-isopropylmalate dehydratase (EC 4.2.1.33). Genes: leuD (AO067_12430, A0A0W0H8L4), AO067_12425 (A0A0W0H8M3)
  (2R,3S)-3-isopropylmalate = (2S)-2-isopropylmalate [RHEA:32287]
Step 3 of 4: 3-isopropylmalate dehydrogenase (EC 1.1.1.85). Genes: leuB (AO067_12435, A0A0W0H8J2)
  (2R,3S)-3-isopropylmalate + NAD(+) = 4-methyl-2-oxopentanoate + CO2 + NADH [RHEA:32271]
Step 4 of 4: branched-chain-amino-acid transaminase (EC 2.6.1.42). Genes: AO067_22800 (A0A0W0HEJ9)
  L-isoleucine + 2-oxoglutarate = (S)-3-methyl-2-oxopentanoate + L-glutamate [RHEA:24801]
  L-valine + 2-oxoglutarate = 3-methyl-2-oxobutanoate + L-glutamate [RHEA:24813]
  L-leucine + 2-oxoglutarate = 4-methyl-2-oxopentanoate + L-glutamate [RHEA:18321]
